1-deoxy-D-xylulose 5-phosphate biosynthesis in Simkania negevensis Z

Class: Metabolic intermediate biosynthesis. Proteins placed by automatic annotation (unreviewed entries).

Sub-pathway: 1-deoxy-D-xylulose 5-phosphate from D-glyceraldehyde 3-phosphate and pyruvate
Step 1 of 1: 1-deoxy-D-xylulose-5-phosphate synthase (EC 2.2.1.7). Genes: dxs (SNE_A08880, F8L7N2)
  D-glyceraldehyde 3-phosphate + pyruvate + H(+) = 1-deoxy-D-xylulose 5-phosphate + CO2 [RHEA:12605]
